# RNA biosynthesis > transcriptional regulation > transcriptional repression > transcriptional co-repressor (TPL/TPR)

Organism: Carpinus fangiana
Source: MapMan bin assignment (PLAZA 5.0)

Genes assigned to this bin (5):
- Cfa013118
- Cfa006670
- Cfa001958
- Cfa001935
- Cfa015450

Identifier: 15.5.51.1
Parent bin: RNA biosynthesis > transcriptional regulation > transcriptional repression
